# LOC101513782 targets

Organism: Cicer arietinum
Source: PlantRegMap
Method: promoter motif matches that lie in conserved elements or pass the FunTFBS conservation filter

Targets with a functional binding site (FunTFBS) (136):
LOC101496261, LOC101503533, LOC101503297, LOC101493447, LOC101488331, LOC101498450, LOC101511833, LOC101494271, LOC101504210, LOC105853117, LOC101505587, LOC101489891, TRNAP-AGG, LOC101503768, LOC105852330, LOC101510437, LOC101507594, LOC105851902, LOC101497063, LOC105851570, LOC101489998, LOC101511035, LOC101514678, LOC101506982, LOC101495383,
LOC101509841, LOC101503671, LOC101488640, LOC101490075, LOC101490093, LOC101507415, LOC101511526, LOC101509534, LOC101502524, LOC101490120, LOC101513111, LOC101511789, LOC101493855, LOC101502544, LOC101499821, LOC105851241, LOC101502879, LOC101503511, LOC101508008, LOC101491575, LOC101513907, LOC101497305, LOC101500821, LOC101514169, LOC101490393,
LOC101495606, LOC101496441, LOC101507255, LOC101506228, LOC105851223, LOC101496313, LOC101490578, LOC101507927, LOC101507534, LOC101496722, LOC105851253, LOC101507609, LOC101500353, LOC101500569, LOC101506293, LOC101489691, LOC101490978, LOC101506689, LOC101508555, LOC101513913, LOC101505835, LOC101493283, LOC101491219, LOC101489989, LOC101509341,
LOC101514900, LOC105851127, LOC101509986, LOC101514977, LOC101504157, LOC101508159, LOC105851275, LOC101510420, LOC101500968, LOC101503266, LOC101505155, LOC101508268, LOC101496821, LOC101511758, LOC101514838, LOC101500338, LOC101493430, LOC101494727, LOC101490936, LOC101501285, LOC101513050, LOC101500812, TRNAL-AAG, LOC105851233, LOC101509036,
LOC101504530, LOC101500055, LOC101514862, LOC101492516, LOC101494456, LOC101498157, LOC101495168, LOC101509737, LOC101494771, LOC101511372, LOC101490134, LOC101495145, LOC101507375, LOC101489337, LOC101489467, LOC101499327, LOC101490751, LOC101508010, LOC101512829, LOC101490724, LOC101504811, LOC101510912, LOC101490844, LOC101494968, LOC101493536,
LOC101501738, LOC101512522, LOC101502932, LOC101515745, LTP2, LOC101509787, LOC101515636, LOC101514288, LOC101500676, LOC101505846, LOC101503412

Targets with a motif in a conserved element (505):
LOC101501383, LOC101508438, LOC101507848, LOC101507874, LOC101492632, LOC101491986, LOC105852839, LOC101494846, LOC101500380, LOC101515427, LOC101496024, LOC101509433, LOC101504092, LOC101511390, LOC101495539, LOC101512946, LOC101499757, LOC105851626, LOC101502977, LOC101489645, LOC101503459, LOC101495009, LOC101499450, LOC101502554, LOC101505564,
LOC105852471, LOC101501463, LOC101507612, LOC101509688, LOC101495175, LOC101514925, LOC101499420, LOC101506034, LOC101514667, LOC101514491, LOC101494196, LOC101506468, LOC101513042, LOC101510529, LOC101509614, LOC101489733, LOC101489264, LOC101494293, LOC101514626, LOC101495187, LOC101512409, LOC101494954, LOC101494991, LOC101507060, LOC101510776,
LOC101509680, LOC101501233, LOC101492351, LOC101503962, LOC101503601, LOC101504436, LOC101510263, LOC101514995, LOC101496166, LOC101497549, LOC101495509, LOC101489545, LOC101511507, LOC101498543, LOC101501512, LOC101494807, LOC101507599, LOC101501204, LOC101492933, LOC101501724, LOC101490387, LOC101503610, LOC101501683, LOC101511905, LOC101501532,
LOC101491215, LOC101490034, LOC101498399, LOC101514420, LOC105851548, LOC101514698, LOC101497418, LOC101495583, LOC101510206, LOC105852712, LOC101510786, LOC101491508, LOC101511898, LOC101492288, LOC101498209, LOC101504024, LOC101513750, LOC101499040, LOC101507573, LOC101490927, LOC101505448, LOC101495301, LOC101506222, LOC101496077, LOC101508475,
LOC101507618, LOC101514218, LOC101495101, LOC101502999, LOC101514911, LOC101489326, LOC101508155, LOC101499441, LOC101509794, LOC101501639, LOC101500158, LOC101489142, LOC101489893, LOC101495141, LOC101490636, LOC101513125, LOC101501008, LOC101490404, LOC101511101, LOC101493591, LOC101497837, LOC101509548, LOC101511543, LOC101506313, LOC101506353,
LOC101491673, LOC101494410, LOC101503423, LOC101507306, LOC101506648, LOC101501168, LOC101506872, LOC101498920, LOC105852454, LOC101500114, LOC105852435, LOC101511300, LOC101505253, LOC101505860, LOC101497655, LOC101513114, LOC101505831, LOC101510202, LOC101514616, LOC101490271, LOC101493258, LOC101507470, LOC105852838, LOC101491337, LOC101496450,
LOC101496309, LOC101497187, LOC101511069, LOC101495986, LOC101491949, LOC101490303, LOC101502337, LOC101502798, LOC105851454, LOC101498581, LOC101506434, LOC101495862, LOC101493188, LOC101513281, LOC101498780, LOC101514049, LOC101495347, LOC101494113, LOC101508697, LOC101499069, LOC105851859, LOC101510085, LOC101499706, LOC101492405, LOC101511064,
LOC101490215, LOC101490247, LOC101491856, LOC101512624, LOC101512211, LOC101489974, LOC101512518, LOC101498268, LOC101494645, LOC101497098, LOC101501072, LOC105851539, LOC101511702, LOC101509172, LOC101496877, LOC101498129, LOC101495475, LOC101503510, LOC101510862, LOC101510282, LOC101504795, LOC101498283, LOC101505856, LOC101493468, LOC101497677,
LOC101508668, LOC101498533, LOC101505951, LOC101490703, LOC101510344, LOC101500788, LOC101492419, LOC101498600, LOC101503486, LOC105851841, LOC105851803, LOC105852268, LOC101490484, LOC101493386, LOC101498517, LOC101508596, LOC101491535, LOC101510950, LOC101495505, LOC101502645, LOC101510100, LOC105852764, LOC101492357, LOC101507386, LOC101488571,
LOC101508569, LOC101489292, LOC101510513, LOC101510728, LOC101492890, LOC101509507, LOC101496094, LOC101509759, LOC101496204, LOC101505783, LOC101512189, LOC101498615, LOC101511268, LOC101508282, LOC101494840, LOC101499622, LOC105851914, LOC101508910, LOC101510818, LOC101511194, LOC101498357, LOC101504918, LOC101514139, LOC101508247, LOC101515418,
LOC101499426, LOC101509359, LOC101512473, LOC101513659, LOC101497856, LOC101497236, LOC101503994, LOC101496698, LOC101498750, LOC101488875, LOC101492048, LOC101506717, LOC101506949, LOC101506009, LOC105851769, LOC101497965, LOC101500609, LOC101515057, LOC101506387, LOC101496824, LOC101491383, LOC101514814, LOC101492025, LOC101511253, LOC101499033,
LOC101504738, LOC101511271, LOC101501881, LOC101511562, LOC101508345, LOC101512171, LOC101510772, LOC101503651, LOC101492383, LOC101512156, LOC101497153, LOC101510660, LOC101489276, LOC101496289, LOC101497166, LOC101491885, LOC101507501, LOC101496688, LOC101489840, LOC101511029, LOC105851598, LOC101493309, LOC101497649, LOC101492560, LOC101488533,
LOC101500464, LOC101502023, LOC101503100, LOC101513592, LOC101515263, TRNAK-CUU, LOC101511751, LOC101514344, LOC101495214, LOC101514607, LOC101490906, LOC101511365, LOC101494565, TRNAP-UGG, LOC101510056, LOC101500014, LOC105852375, LOC101492464, TRNAQ-CUG, LOC101494108, LOC101496998, LOC101501438, LOC101509751, LOC101512145, LOC101488788,
LOC101493319, LOC101499883, LOC101504960, LOC101508147, LOC101500604, LOC101508562, LOC101508073, rpl20, LOC101489207, LOC101500486, LOC101502585, LOC101507683, LOC101489109, LOC101500778, LOC101495225, LOC101515107, LOC101510632, LOC101509226, LOC101502060, LOC101491279, TRNAW-CCA, LOC101490991, LOC101498973, LOC101508190, LOC101494404,
LOC101488984, LOC101509580, LOC101509589, LOC101509817, LOC101507037, LOC101494932, LOC101504757, LOC101506235, LOC101500234, TRNAE-UUC, LOC101506373, LOC101492291, LOC101510081, LOC101499116, LOC101498086, LOC101512634, LOC101514374, LOC101502380, LOC101514394, LOC101513213, LOC101495953, LOC101489453, ndhJ, LOC101498309, LOC101510585,
LOC101501834, LOC101490969, LOC101492352, LOC101504249, LOC101505769, LOC101498949, LOC101505593, LOC101492854, LOC105853090, LOC101499126, LOC101511502, LOC101490229, LOC101502707, LOC101511778, LOC101494894, LOC101493023, LOC101504852, LOC101493455, LOC101507675, LOC101505508, LOC101494624, LOC101514829, LOC101495138, LOC101496484, TRNAP-CGG,
LOC101499561, LOC101511374, LOC101503105, LOC101503161, LOC101504741, LOC101497377, LOC101496011, LOC101505774, LOC101504974, LOC101494238, LOC101494526, LOC101514207, LOC101507158, LOC101501872, LOC101510249, LOC101493328, LOC101494516, LOC101509355, LOC101513478, LOC101491799, LOC101498881, rps19, LOC101504660, LOC101511102, LOC101497915,
LOC101497505, LOC101498921, LOC101500575, LOC101491682, LOC101513159, LOC101488844, LOC101488559, trnS-UGA, LOC101513974, LOC101515133, LOC101493336, LOC101494313, LOC101493162, LOC101503817, LOC101493712, LOC101510071, LOC101509892, LOC101506782, LOC101502263, LOC101509677, LOC101495166, LOC101497110, LOC101512420, LOC101506584, LOC101494835,
LOC101489786, LOC101507871, TRNAE-CUC, LOC101492216, LOC101512937, LOC101489781, LOC101515772, LOC101498776, LOC101508624, LOC101497389, LOC101500375, LOC101490045, LOC101512563, LOC101488637, LOC101514575, LOC101511221, LOC101497210, LOC101508545, LOC101509831, LOC101504302, LOC101496929, LOC101513850, LOC101515114, LOC101489408, LOC101502915,
LOC101508613, LOC101506391, LOC101508411, LOC101507432, LOC101505863, LOC105851625, LOC101497574, LOC101503463, LOC101492024, LOC101488525, LOC101505318, LOC101494612, LOC101497325, LOC101501943, TRNAM-CAU, LOC101502233, LOC101498978, LOC101510618, LOC101505869, CYP73, LOC101514597, TRNAY-GUA, LOC101496984, LOC105852372, LOC101496420,
LOC101512475, LOC101507632, LOC101498611, LOC101497543, LOC101499072

Product: transcription factor MYB61
